Organism: Crassaminicella thermophila. Proteins placed by automatic annotation (unreviewed entries).

Sub-pathway: cob(II)yrinate a,c-diamide from sirohydrochlorin (anaerobic route)
Step 6 of 10: cobalt-precorrin-5B (C(1))-methyltransferase (EC 2.1.1.195). Genes: cbiD (FQB35_05205, A0A5C0SD10)
  Co-precorrin-5B + S-adenosyl-L-methionine = Co-precorrin-6A + S-adenosyl-L-homocysteine [RHEA:26285]
Step 10 of 10: cobyrinate a,c-diamide synthase (glutamine-hydrolyzing) (EC 6.3.5.11). Genes: cbiA (FQB35_05175, A0A5C0SD44)
  cob(II)yrinate + 2 L-glutamine + 2 ATP + 2 H2O = cob(II)yrinate a,c diamide + 2 L-glutamate + 2 ADP + 2 phosphate + 2 H(+) [RHEA:26289]

Sub-pathway: adenosylcobalamin from cob(II)yrinate a,c-diamide
Step 5 of 7: adenosylcobinamide-phosphate guanylyltransferase (EC 2.7.7.62); adenosylcobinamide kinase (EC 2.7.1.156). Genes: cobU (FQB35_05160, A0A5C0SES9)
  adenosylcob(III)inamide phosphate + GTP + H(+) = adenosylcob(III)inamide-GDP + diphosphate [RHEA:22712]
  adenosylcob(III)inamide + GTP = adenosylcob(III)inamide phosphate + GDP + H(+) [RHEA:15765]
  adenosylcob(III)inamide + ATP = adenosylcob(III)inamide phosphate + ADP + H(+) [RHEA:15769]
Step 7 of 7: adenosylcobinamide-GDP ribazoletransferase (EC 2.7.8.26). Genes: cobS (FQB35_05165, A0A5C0SB40)
  alpha-ribazole 5'-phosphate + adenosylcob(III)inamide-GDP = adenosylcob(III)alamin 5'-phosphate + GMP + H(+) [RHEA:23560]
  alpha-ribazole + adenosylcob(III)inamide-GDP = adenosylcob(III)alamin + GMP + H(+) [RHEA:16049]

Not placed at a step:
Member: threonine-phosphate decarboxylase (EC 4.1.1.81). Genes: FQB35_05190 (A0A5C0SFU5)
  O-phospho-L-threonine + H(+) = (R)-1-aminopropan-2-yl phosphate + CO2 [RHEA:11492]
Other members. Genes: cobM (FQB35_05220, A0A5C0SB44), cbiE (FQB35_05210, A0A5C0SB80), FQB35_05200 (A0A5C0SCB0), cbiT (FQB35_05215, A0A5C0SET9), cobD (FQB35_05185, A0A5C0SEZ0), cobJ (FQB35_05235, A0A5C0SEZ9), FQB35_05240 (A0A5C0SFV5), cobQ (FQB35_05180, A0A5C0SGG2), FQB35_11085 (A0A5C0SHC7)

Pathway: adenosylcobalamin biosynthesis (cofactor biosynthesis) in Crassaminicella thermophila.
